EMBL GEMs Desulfotomaculum gibsoniae DSM 7213, a genome-scale metabolic model of Desulfotomaculum gibsoniae DSM 7213: subsystems with one or two reactions
The model file names no subsystems; reactions are grouped by the subsystem or pathway that their identifiers have in BiGG, VMH, KEGG or MetaCyc, so a group may be only a fragment of its pathway.

- CoA + 3-Oxoadipyl-CoA => Acetyl-CoA + Succinyl-CoA in the cytosol. 3-oxoadipyl-CoA thiolase (EC 2.3.1.174), encoded by WP_006522551.1 or WP_006523796.1.
Subsystem: Benzoate degradation

- 4-Aminobutanal + H2O + NADP+ => 4-Aminobutanoate + 2 H+ + NADPH in the cytosol. 4-Aminobutyraldehyde:NAD+ oxidoreductase (EC 1.2.1.3), no gene assigned.
Subsystem: Urea cycle and metabolism of amino groups

- N-Acetyl-D-glucosamine 6-phosphate <=> N-Acetyl-D-glucosamine 1-phosphate in the cytosol. Phosphoacetylglucosamine mutase (EC 5.4.2.3), encoded by WP_006524003.1.
Subsystem: Aminosugars metabolism

- ATP + CoA + Propionate (n-C3:0) => AMP + Propanoyl-CoA + Diphosphate in the cytosol. Acetyl-CoA synthase (propionate) (EC 6.2.1.17), encoded by WP_006521830.1 or WP_006521993.1 or WP_006522545.1.
- ATP + Bicarbonate + Propanoyl-CoA => ADP + H+ + (S)-Methylmalonyl-CoA + Phosphate in the cytosol. Propionyl-CoA carboxylase (EC 6.4.1.3), encoded by WP_006522410.1 or (WP_006521132.1 and WP_006522585.1).
Subsystem: Propanoate metabolism

- DAMP + DATP <=> 2 DADP in the cytosol. Adenylate kinase (d form), encoded by WP_006524549.1.
- ATP + H+ + Sulfate => Adenosine 5'-phosphosulfate + Diphosphate in the cytosol. Sulfate adenylyltransferase (EC 2.7.7.4), encoded by WP_006520415.1.
Subsystem: Nucleotides

- 5-amino-1-(5-phospho-D-ribosyl)imidazole + 2 H+ => 4-Amino-5-hydroxymethyl-2-methylpyrimidine + Glycolaldehyde + Phosphate in the cytosol. 4 amino 5 hydroxymethyl 2 methylpyrimidine synthetase, no gene assigned.
Subsystem: Thiamine metabolism

- D-Glyceraldehyde + H+ + NADPH => Glycerol + NADP+ in the cytosol. Alcohol dehydrogenase  glycerol  NADP (EC 1.1.1.72), encoded by WP_006524355.1.
- Glycerol => H2O + 3-Hydroxypropanal in the cytosol. Glycerol dehydratase (EC 4.2.1.30), no gene assigned.
Subsystem: Glycerolipid metabolism

- H2O + NAD+ + Indole 3 acetaldehyde => 2 H+ + NADH + Indole 3 acetate in the cytosol. Aldehyde dehydrogenase (indole-3-acetaldehyde, NAD) (EC 1.2.1.3), no gene assigned.
- 2-Oxoglutarate + L-Tryptophan <=> L-Glutamate + Indolepyruvate in the cytosol. Tryptophan transaminase (EC 2.6.1.27), encoded by WP_006521027.1 or WP_006522287.1 or WP_006523447.1 or WP_006523448.1 or WP_006524152.1 or WP_041285001.1.
Subsystem: Tryptophan metabolism

- Betaine aldehyde + H2O + NADP+ => Glycine betaine + 2 H+ + NADPH in the cytosol. Betaine-aldehyde dehydrogenase (EC 1.2.1.8), no gene assigned.
Subsystem: Alternate Carbon and Nitrogen source, Amines and Polyamines Metabolism

- Dethiobiotin + 2 Sulfur => Biotin + H+ + Hydrogen sulfide in the cytosol. Biotin synthase (EC 2.8.1.6), encoded by WP_006521247.1.
Subsystem: Coenzymes and prosthetic groups

- Choline + NAD+ => Betaine aldehyde + H+ + NADH in the cytosol. Choline dehydrogenase (EC 1.1.1.1), encoded by WP_006522781.1 or WP_041285289.1.
- L-Alanine + Reduced glutathione => Cys-Gly + 5 L Glutamyl L alanine in the cytosol. G glutamyltransferase (EC 2.3.2.2), no gene assigned.
Subsystem: Other Amino Acid Metabolism

- CoA + 2 H2O + 1,2-Dihydroxy-1,2-dihydrophenylacetyl-CoA => (3S)-3-Hydroxyadipyl-CoA + Acetyl-CoA + H+ + H2 in the cytosol. 1,2-Dihydroxy-1,2-dihydrophenylacetyl-CoA Hydratase/Isomerase/Ketothiolase complex, encoded by WP_006523497.1 and WP_006523675.1 and WP_006523796.1.
Subsystem: Phenylacetyl-CoA pathway

- Farnesyl diphosphate + 7 Isopentenyl diphosphate => 7 Diphosphate + All trans Decaprenyl diphosphate in the cytosol. Decaprenyl synthase (EC 2.5.1.91), encoded by WP_006520785.1.
- Isopentenyl diphosphate + All trans Decaprenyl diphosphate => Diphosphate + Undecaprenyl diphosphate in the cytosol. Undecaprenyl-diphosphate synthase, encoded by WP_006520785.1.
Subsystem: Polyprenyl Metabolism

- D-Fructose 1-phosphate <=> Dihydroxyacetone phosphate + D-Glyceraldehyde in the cytosol. D Fructose 1 phosphate D glyceraldehyde 3 phosphate lyase (EC 4.1.2.13), encoded by WP_006521573.1 or WP_006522298.1.
- GTP + H+ + D-Mannose 1-phosphate => GDP-D-mannose + Diphosphate in the cytosol. Mannose 1 phosphate guanylyltransferase (EC 2.7.7.13), encoded by WP_006523108.1.
Subsystem: Fructose and mannose metabolism

- Formate + NAD+ => CO2 + NADH in the cytosol. Formate dehydrogenase (EC 1.2.1.2), encoded by WP_006520545.1 and WP_006523737.1.
Subsystem: Methane metabolism

- H+ + NADP+ + 2 Reduced ferredoxin <=> NADPH + 2 Oxidized ferredoxin in the cytosol. Ferredoxin---NADP+ reductase (EC 1.18.1.2), no gene assigned.
- H+ + NADPH + 0.5 O2 => H2O + NADP+ in the cytosol. Mehler reaction (EC 1.6.3.2), encoded by WP_006523067.1.
Subsystem: Photosynthesis

- Fumarate + Menaquinol 6 => Succinate + Menaquinone 6 in the cytosol. FRD5 (EC 1.3.99.1), encoded by WP_006523818.1 and WP_006523819.1 and WP_006523820.1.
- ATP + Bicarbonate + Pyruvate => ADP + H+ + Oxaloacetate + Phosphate in the cytosol. Pyruvate carboxylase (EC 6.4.1.1), encoded by WP_006522322.1 or WP_006523337.1.
Subsystem: TCA cycle

- 5 L Glutamyl L alanine => L-Alanine + 5-Oxoproline in the cytosol. GGLUCT2, no gene assigned.
Subsystem: Membrane Metabolism

- H2O + Tryptophanyl-beta-D-glucuronide => D-Glucuronate + H+ + L-Tryptophan in the cytosol. Beta-glucuronidase (tryptophanyl), no gene assigned.
- L-Tryptophan + UDP-D-glucuronate <=> UDP + Tryptophanyl-beta-D-glucuronide in the cytosol. Glucuronosyltransferase (tryptophanyl), no gene assigned.
Subsystem: Galactose metabolism

- H+ [extracellular space] + D-Glutamate [extracellular space] => D-Glutamate [cytosol] + H+ [cytosol]. D glutamate transport in via proton symport, no gene assigned.
Subsystem: DGLU transport

- ATP + (R)-Glycerate => 3-Phospho-D-glycerate + ADP + H+ in the cytosol. Glycerate kinase (EC 2.7.1.31), no gene assigned.
Subsystem: Glyoxylate Metabolism

- Glycolate + O2 => Glyoxylate + Hydrogen peroxide in the cytosol. Glycolate oxidase (EC 1.1.3.15), encoded by WP_006521836.1 or WP_083939844.1.
Subsystem: Glyoxylate and dicarboxylate metabolism

- H2O + (R)-S-Lactoylglutathione => Reduced glutathione + H+ + D-Lactate in the cytosol. Hydroxyacylglutathione hydrolase (EC 3.1.2.6), encoded by WP_006521831.1.
- Dihydroxyacetone phosphate => Methylglyoxal + Phosphate in the cytosol. Methylglyoxal synthase (EC 4.2.3.3), spontaneous (no gene).
Subsystem: Methylglyoxal Metabolism

- (R)-S-Lactoylglutathione <=> Reduced glutathione + Methylglyoxal in the cytosol. Glyoxalase I; Ni-dependent (EC 4.4.1.5), no gene assigned.
Subsystem: Calvin cycle/Pentose phosphate pathway

- 2 H+ + NADH + Hydroxylamine => H2O + NAD+ + Ammonium in the cytosol. Hydroxylamine reductase (EC 1.7.99.1), encoded by WP_006522053.1.
Subsystem: Nitrite metabolism

- CO2 + H2O <=> H+ + Bicarbonate in the cytosol. HCO3 equilibration reaction (EC 4.2.1.1), spontaneous (no gene).
Subsystem: Butanoate metabolism

- 2-Hydroxyhepta-2-4-dienedioate <=> 2-Oxohept-3-ene-1,7-dioate in the cytosol. 2-hydroxyhepta-2,4-diene-1,7-dioate isomerase, encoded by WP_006520723.1.
Subsystem: Tyrosine metabolism

- Hydroxymethylglutaryl CoA => Acetoacetate + Acetyl-CoA in the cytosol. Hydroxymethylglutaryl-CoA lyase (EC 4.1.3.4), encoded by WP_006522412.1.
Subsystem: Terpenoid backbone biosynthesis

- Isocitrate + NAD+ <=> 2-Oxoglutarate + CO2 + NADH in the cytosol. Isocitrate dehydrogenase (NAD) (EC 1.1.1.41), no gene assigned.
Subsystem: Citrate cycle (TCA cycle)

- Acetyl-CoA + 20 H+ + 7 Malonyl-CoA + 14 NADPH => 7 CO2 + 8 CoA + 6 H2O + Hexadecanoate (n-C16:0) + 14 NADP+ in the cytosol. B-ketoacyl synthetase (palmitate, n-C16:0) (EC 2.3.1.85), encoded by WP_006523615.1 and WP_006523620.1.
Subsystem: Fatty acid elongation

- D-Lactate + Menaquinone 6 => Pyruvate + Menaquinol 6 in the cytosol. LDH D1, no gene assigned.
Subsystem: Respiratory chain

- CoA + NAD+ + Propanal <=> H+ + NADH + Propanoyl-CoA in the cytosol. Methylmalonate-semialdehyde dehydrogenase (propanol) (EC 1.2.1.87), no gene assigned.
Subsystem: 1 2 Propanediol Catabolism

- H+ + Nicotinate + 5-Phospho-alpha-D-ribose 1-diphosphate => Nicotinate D-ribonucleotide + Diphosphate in the cytosol. NAPRTase (EC 2.4.2.11), encoded by WP_041284895.1.
Subsystem: Nicotinate and nicotinamide metabolism

- H+ + Ammonia <=> Ammonium in the cytosol. Ammomnium proton dissociation, spontaneous (no gene).
Subsystem: Other

- ATP + H2O => ADP + H+ + Phosphate in the cytosol. Nucleoside-triphosphatase (ATP) (EC 3.6.4.9), encoded by WP_006521376.1 or WP_006522622.1 or WP_006523235.1 or WP_006523584.1.
- ATP + H2O => ADP + H+ + Phosphate in the cytosol. ATP maintenance requirement (EC 3.6.1.15, 3.6.1.3, 3.6.1.5), spontaneous (no gene).
Subsystem: Biomass and maintenance functions

- 5 H+ + Nitrite + 2 Ferredoxin (reduced form 4:2) => H2O + 2 Ferredoxin (oxidized form 4:2) + Hydroxylamine in the cytosol. Nitrite Reductase (hydroxylamine forming), encoded by WP_006523633.1 and WP_006523634.1 and WP_006523635.1.
Subsystem: Nitrate Reduction Pathway

- ATP + 2 H2O + 5-Oxoproline => ADP + L-Glutamate + H+ + Phosphate in the cytosol. 5-Oxoproline amidohydrolase (ATP-hydrolysing) (ir) (EC 3.5.2.9), encoded by WP_006523673.1 or WP_083939848.1.
Subsystem: Glutathione metabolism

- H+ + Oxalate => CO2 + Formate in the cytosol. Oxalate decarboxylase (EC 4.1.1.2), encoded by WP_041284761.1.
Subsystem: Photorespiration/Glyoxylate Degredation

- H2 + O2 + Phenylacetyl-CoA => 1,2-Dihydroxy-1,2-dihydrophenylacetyl-CoA in the cytosol. Phenylacetyl-CoA oxygenase/reductase, no gene assigned.
Subsystem: Phenylalanine metabolism

- ATP + 2-(Formamido)-N1-(5-phospho-D-ribosyl)acetamidine => ADP + 5-amino-1-(5-phospho-D-ribosyl)imidazole + H+ + Phosphate in the cytosol. Phosphoribosylaminoimidazole synthetase (EC 6.3.3.1), encoded by WP_041285419.1.
Subsystem: Nucleotides and nucleic acids

- H2O + Raffinose => D-Fructose + Melibiose in the cytosol. Raffinose hydrolyzing enzyme (EC 3.2.1.26), encoded by WP_006522519.1.
Subsystem: Raffinose Metabolism

- Pyruvate + L-Serine <=> L-Alanine + Hydroxypyruvate in the cytosol. Serine-pyruvate aminotransferase (EC 2.6.1.51), encoded by WP_006524618.1.
Subsystem: Alanine, aspartate and glutamate metabolism

- ATP [cytosol] + H2O [cytosol] + Succinate [extracellular space] => ADP [cytosol] + H+ [cytosol] + Phosphate [cytosol] + Succinate [cytosol]. Succinate transport via ABC system, encoded by WP_006520896.1.
Subsystem: SUCC transport

- ATP [cytosol] + H2O [cytosol] + Sucrose [extracellular space] => ADP [cytosol] + H+ [cytosol] + Phosphate [cytosol] + Sucrose [cytosol]. Sucrose transport in via ABC transport, no gene assigned.
Subsystem: SUC transport

- H2O + UDP-N-acetyl-D-glucosamine => N-Acetyl-D-mannosamine + H+ + UDP in the cytosol. UDP-N-acetyl-D-glucosamine 2-epimerase (Hydrolysis) (EC 5.1.3.7), encoded by WP_006522318.1.
Subsystem: Aminosugar metabolism

- H+ + NADH + O2 + Toluene => H2O + NAD+ + Benzyl alcohol in the cytosol. Toluene monooxygenase  pWW0 (EC 1.14.13, 1.14.13.), no gene assigned.
Subsystem: Aromatic Compounds Degradation, Toluene Pathway